Riboflavin biosynthesis in Peptacetobacter hiranonis DSM 13275

Class: Cofactor biosynthesis. Proteins placed by automatic annotation (unreviewed entries).

Sub-pathway: 2-hydroxy-3-oxobutyl phosphate from D-ribulose 5-phosphate
Step 1 of 1: 3,4-dihydroxy-2-butanone-4-phosphate synthase (EC 4.1.99.12); GTP cyclohydrolase II (EC 3.5.4.25). Genes: ribBA (CLOHIR_00485, B6FX86)
  D-ribulose 5-phosphate = (2S)-2-hydroxy-3-oxobutyl phosphate + formate + H(+) [RHEA:18457]
  GTP + 4 H2O = 2,5-diamino-6-hydroxy-4-(5-phosphoribosylamino)-pyrimidine + formate + 2 phosphate + 3 H(+) [RHEA:23704]

Sub-pathway: 5-amino-6-(D-ribitylamino)uracil from GTP
Step 2 of 4: diaminohydroxyphosphoribosylaminopyrimidine deaminase (EC 3.5.4.26); 5-amino-6-(5-phosphoribosylamino)uracil reductase (EC 1.1.1.193). Genes: ribD (CLOHIR_00483, B6FX84)
  2,5-diamino-6-hydroxy-4-(5-phosphoribosylamino)-pyrimidine + H2O + H(+) = 5-amino-6-(5-phospho-D-ribosylamino)uracil + NH4(+) [RHEA:21868]
  5-amino-6-(5-phospho-D-ribitylamino)uracil + NADP(+) = 5-amino-6-(5-phospho-D-ribosylamino)uracil + NADPH + H(+) [RHEA:17845]

Sub-pathway: riboflavin from 2-hydroxy-3-oxobutyl phosphate and 5-amino-6-(D-ribitylamino)uracil
Step 1 of 2: 6,7-dimethyl-8-ribityllumazine synthase (EC 2.5.1.78). Genes: ribH (CLOHIR_00486, B6FX87)
  (2S)-2-hydroxy-3-oxobutyl phosphate + 5-amino-6-(D-ribitylamino)uracil = 6,7-dimethyl-8-(1-D-ribityl)lumazine + phosphate + 2 H2O + H(+) [RHEA:26152]
